Pathway: Taurine and hypotaurine metabolism - Augochlora pura
KEGG pathway apur00430
Organism: Augochlora pura (Eukaryotes > Animals > Insects > Hymenoptera)
Projected from a reference pathway through KEGG orthologs, so not all of it need apply to this organism.
Only part of this genome's gene assignments is listed here.
Class: Metabolism > Metabolism of other amino acids

## Reactions
L-Cysteate => Taurine. L-Cysteate <=> Taurine + CO2 (R01682, EC 4.1.1.15). Catalysed by glutamate decarboxylase: Gad1 (144467636).
3-Sulfino-L-alanine => Hypotaurine. 3-Sulfino-L-alanine <=> Hypotaurine + CO2 (R02466, EC 4.1.1.15). Catalysed by glutamate decarboxylase: Gad1.
